PpGpp biosynthesis in Oceanobacillus zhaokaii

Class: Purine metabolism. Proteins placed by automatic annotation (unreviewed entries).

Sub-pathway: ppGpp from GTP
Step 1 of 2: GTP diphosphokinase (EC 2.7.6.5). Genes: CUC15_11810 (A0A345PHT6)
  GTP + ATP = guanosine 3'-diphosphate 5'-triphosphate + AMP [RHEA:22088]

Not placed at a step:
Other members. Genes: CUC15_00070 (A0A345PBX2), CUC15_07645 (A0A345PFL7)
